Organism: Methanobacterium congolense. Proteins placed by automatic annotation (unreviewed entries).

Sub-pathway: UDP from UMP (UMPK route)
Step 1 of 1: UMP kinase (EC 2.7.4.22). Genes: pyrH (MCBB_0339, A0A1D3L0C8)
  UMP + ATP = UDP + ADP [RHEA:24400]

Sub-pathway: CTP from UDP
Step 2 of 2: CTP synthase (glutamine hydrolyzing) (EC 6.3.4.2). Genes: pyrG (MCBB_1077, A0A1D3L243)
  UTP + L-glutamine + ATP + H2O = CTP + L-glutamate + ADP + phosphate + 2 H(+) [RHEA:26426]
  UTP + NH4(+) + ATP = CTP + ADP + phosphate + 2 H(+) [RHEA:16597]
  L-glutamine + H2O = L-glutamate + NH4(+) [RHEA:15889]

Pathway: CTP biosynthesis via de novo pathway (pyrimidine metabolism) in Methanobacterium congolense.
